Organism: Pseudidiomarina atlantica. Proteins placed by automatic annotation (unreviewed entries).

Sub-pathway: UMP from uracil
Step 1 of 1: uracil phosphoribosyltransferase (EC 2.4.2.9). Genes: upp (IDAT_03765, A0A094IP64)
  UMP + diphosphate = 5-phospho-alpha-D-ribose 1-diphosphate + uracil [RHEA:13017]

Sub-pathway: UMP from uridine
Step 1 of 1: uridine/cytidine kinase (EC 2.7.1.48). Genes: udk (IDAT_06020, A0A094J846)
  cytidine + ATP = CMP + ADP + H(+) [RHEA:24674]
  uridine + ATP = UMP + ADP + H(+) [RHEA:16825]

Pathway: UMP biosynthesis via salvage pathway (pyrimidine metabolism) in Pseudidiomarina atlantica.
